Fatty acid beta-oxidation in Seonamhaeicola algicola

Class: Lipid metabolism. Proteins placed by automatic annotation (unreviewed entries).

Member: 3-hydroxyacyl-CoA dehydrogenase (EC 1.1.1.35). Genes: FUA26_11175 (A0A5C7AQY0)
  a (3S)-3-hydroxyacyl-CoA + NAD(+) = a 3-oxoacyl-CoA + NADH + H(+) [RHEA:22432]
